Organism: Oreotrochilus melanogaster. Proteins placed by automatic annotation (unreviewed entries).

Member: purine-nucleoside phosphorylase (EC 2.4.2.1). Genes: Pnp (OREMEL_R01247, A0A7L3NCA3)
  guanosine + phosphate = alpha-D-ribose 1-phosphate + guanine [RHEA:13233]
  inosine + phosphate = alpha-D-ribose 1-phosphate + hypoxanthine [RHEA:27646]
  2'-deoxyinosine + phosphate = 2-deoxy-alpha-D-ribose 1-phosphate + hypoxanthine [RHEA:27750]
  2'-deoxyguanosine + phosphate = 2-deoxy-alpha-D-ribose 1-phosphate + guanine [RHEA:27738]

Pathway: purine nucleoside salvage (purine metabolism) in Oreotrochilus melanogaster.
